Organism: Rhizobacter terrae. Proteins placed by automatic annotation (unreviewed entries).

Sub-pathway: sn-glycerol 3-phosphate from glycerol
Step 1 of 1: glycerol kinase (EC 2.7.1.30). Genes: glpK (DZC73_12655, A0A3N7HPP0)
  glycerol + ATP = sn-glycerol 3-phosphate + ADP + H(+) [RHEA:21644]

Pathway: glycerol degradation via glycerol kinase pathway (polyol metabolism) in Rhizobacter terrae.
